NAD(+) biosynthesis in Corynebacterium silvaticum

Class: Cofactor biosynthesis. Proteins placed by automatic annotation (unreviewed entries).

Sub-pathway: nicotinate D-ribonucleotide from nicotinate
Step 1 of 1: nicotinate phosphoribosyltransferase (EC 6.3.4.21). Genes: CBE74_09440 (A0A7Y4PAC5)
  5-phospho-alpha-D-ribose 1-diphosphate + nicotinate + ATP + H2O = nicotinate beta-D-ribonucleotide + ADP + phosphate + diphosphate [RHEA:36163]

Sub-pathway: deamido-NAD(+) from nicotinate D-ribonucleotide
Step 1 of 1: nicotinate-nucleotide adenylyltransferase (EC 2.7.7.18). Genes: nadD (CBE74_09025, A0A7Y4PA34)
  nicotinate beta-D-ribonucleotide + ATP + H(+) = deamido-NAD(+) + diphosphate [RHEA:22860]

Sub-pathway: NAD(+) from deamido-NAD(+) (ammonia route)
Step 1 of 1: NAD(+) synthase (EC 6.3.1.5). Genes: nadE (CBE74_09505, A0A7Y4PAF0)
  deamido-NAD(+) + NH4(+) + ATP = AMP + diphosphate + NAD(+) + H(+) [RHEA:21188]
